Alanine and Aspartate Metabolism in Shewanella mangrovi YQH10
Subsystem of EMBL GEMs Shewanella mangrovi YQH10, a genome-scale metabolic model of Shewanella mangrovi YQH10. It holds 6 reactions and 7 genes.
The model file names no subsystems; reactions are grouped by the subsystem or pathway that their identifiers have in BiGG, VMH, KEGG or MetaCyc, so a group may be only a fragment of its pathway.

1. Alanine racemase (ALAR), EC 5.1.1.1
   L-Alanine <=> D-Alanine  (cytosol)
   Genes: WP_037438505.1

2. L-alanine transaminase (ALATA_L), EC 2.6.1.2
   2-Oxoglutarate + L-Alanine <=> L-Glutamate + Pyruvate  (cytosol)
   Genes: WP_037439488.1 or WP_037439534.1

3. Aspartate transaminase (ASPTA), EC 2.6.1.1
   2-Oxoglutarate + L-Aspartate <=> L-Glutamate + Oxaloacetate  (cytosol)
   Genes: WP_037439488.1 or WP_037442870.1

4. L-asparaginase (ASNNpp), EC 3.5.1.38
   L-Asparagine + H2O => L-Aspartate + Ammonium  (periplasm)
   Genes: WP_037439578.1

5. L-asparaginase (ASNN), EC 3.5.1.38
   L-Asparagine + H2O => L-Aspartate + Ammonium  (cytosol)
   Genes: WP_037439578.1 or WP_037443021.1

6. Asparagine synthase (glutamine-hydrolysing) (ASNS1), EC 6.3.5.4
   L-Aspartate + ATP + L-Glutamine + H2O => AMP + L-Asparagine + L-Glutamate + H+ + Diphosphate  (cytosol)
   Genes: WP_037439991.1

Genes: WP_037438505.1, WP_037439488.1, WP_037439534.1, WP_037439578.1, WP_037443021.1, WP_037439991.1, WP_037442870.1